[NiFe] hydrogenase maturation in Stieleria neptunia

Class: Protein modification. Proteins placed by automatic annotation (unreviewed entries).

Member. Genes: hypF (Enr13x_06010, A0A518HIT5)
  C-terminal L-cysteinyl-[HypE protein] + carbamoyl phosphate + ATP + H2O = C-terminal S-carboxamide-L-cysteinyl-[HypE protein] + AMP + phosphate + diphosphate + H(+) [RHEA:55636]
